7-cyano-7-deazaguanine biosynthesis in Yoonia maricola

Class: Purine metabolism. Proteins placed by automatic annotation (unreviewed entries).

Member: 6-carboxytetrahydropterin synthase (EC 4.1.2.50). Genes: BC777_3490 (A0A2M8W0I9)
  7,8-dihydroneopterin 3'-triphosphate + H2O = 6-carboxy-5,6,7,8-tetrahydropterin + triphosphate + acetaldehyde + 2 H(+) [RHEA:27966]
